Cholesterol metabolism in Centropus unirufus

Class: Steroid metabolism. Proteins placed by automatic annotation (unreviewed entries).

Member: galactosylceramidase (EC 3.2.1.46); glucosylceramidase (EC 3.2.1.45). Genes: Gba_3 (CENUNI_R10682, A0A7K5A433)
  cholesteryl 3-beta-D-glucoside + H2O = cholesterol + D-glucose [RHEA:11956]
  a beta-D-galactosyl-(1<->1')-N-acylsphing-4-enine + H2O = D-galactose + an N-acylsphing-4-enine [RHEA:14297]
  a beta-D-glucosyl-(1<->1')-N-acylsphing-4-enine + cholesterol = cholesteryl 3-beta-D-glucoside + an N-acylsphing-4-enine [RHEA:58264]
  a beta-D-galactosyl-(1<->1')-N-acylsphing-4-enine + cholesterol = cholesteryl 3-beta-D-galactoside + an N-acylsphing-4-enine [RHEA:70235]
  a beta-D-glucosyl-(1<->1')-N-acylsphing-4-enine + H2O = an N-acylsphing-4-enine + D-glucose [RHEA:13269]
  beta-D-glucosyl-N-(9Z-octadecenoyl)-sphing-4E-enine + cholesterol = N-(9Z-octadecenoyl)-sphing-4-enine + cholesteryl 3-beta-D-glucoside [RHEA:58324]
  1-(beta-D-galactosyl)-N-dodecanoylsphing-4-enine + cholesterol = cholesteryl 3-beta-D-galactoside + N-dodecanoylsphing-4-enine [RHEA:70255]
  beta-D-glucosyl-(1<->1)-N-octadecanoylsphing-4-enine + cholesterol = cholesteryl 3-beta-D-glucoside + N-octadecanoylsphing-4-enine [RHEA:70311]
  beta-D-glucosyl-N-dodecanoylsphing-4-enine + cholesterol = N-dodecanoylsphing-4-enine + cholesteryl 3-beta-D-glucoside [RHEA:70307]
  beta-D-xylosyl-(1<->1')-N-(9Z-octadecenoyl)-sphing-4-enine + cholesterol = cholesteryl 3-beta-D-xyloside + N-(9Z-octadecenoyl)-sphing-4-enine [RHEA:70251]
  a beta-D-xylosyl-(1<->1')-N-acylsphing-4-enine + cholesterol = cholesteryl 3-beta-D-xyloside + an N-acylsphing-4-enine [RHEA:70239]
  beta-D-glucosyl-N-octanoylsphing-4E-enine + cholesterol = N-octanoylsphing-4-enine + cholesteryl 3-beta-D-glucoside [RHEA:70303]
  beta-D-glucosyl-(1<->1')-N-(15Z-tetracosenoyl)-sphing-4-enine + cholesterol = N-(15Z-tetracosenoyl)-sphing-4-enine + cholesteryl 3-beta-D-glucoside [RHEA:70315]
Member: glucosylceramidase (EC 3.2.1.45); galactosylceramidase (EC 3.2.1.46). Genes: Gba_0 (CENUNI_R10676, A0A7K5A3Q4), Gba_2 (CENUNI_R10681, A0A7K5A3U4)
  a beta-D-glucosyl-(1<->1')-N-acylsphing-4-enine + H2O = an N-acylsphing-4-enine + D-glucose [RHEA:13269]
  a beta-D-glucosyl-(1<->1')-N-acylsphing-4-enine + cholesterol = cholesteryl 3-beta-D-glucoside + an N-acylsphing-4-enine [RHEA:58264]
  a beta-D-galactosyl-(1<->1')-N-acylsphing-4-enine + H2O = D-galactose + an N-acylsphing-4-enine [RHEA:14297]
  cholesteryl 3-beta-D-glucoside + H2O = cholesterol + D-glucose [RHEA:11956]
  1-(beta-D-galactosyl)-N-dodecanoylsphing-4-enine + cholesterol = cholesteryl 3-beta-D-galactoside + N-dodecanoylsphing-4-enine [RHEA:70255]
  a beta-D-galactosyl-(1<->1')-N-acylsphing-4-enine + cholesterol = cholesteryl 3-beta-D-galactoside + an N-acylsphing-4-enine [RHEA:70235]
  beta-D-glucosyl-N-(9Z-octadecenoyl)-sphing-4E-enine + cholesterol = N-(9Z-octadecenoyl)-sphing-4-enine + cholesteryl 3-beta-D-glucoside [RHEA:58324]
  beta-D-glucosyl-N-octanoylsphing-4E-enine + cholesterol = N-octanoylsphing-4-enine + cholesteryl 3-beta-D-glucoside [RHEA:70303]
  beta-D-glucosyl-(1<->1')-N-(15Z-tetracosenoyl)-sphing-4-enine + cholesterol = N-(15Z-tetracosenoyl)-sphing-4-enine + cholesteryl 3-beta-D-glucoside [RHEA:70315]
  a beta-D-xylosyl-(1<->1')-N-acylsphing-4-enine + cholesterol = cholesteryl 3-beta-D-xyloside + an N-acylsphing-4-enine [RHEA:70239]
  beta-D-glucosyl-N-dodecanoylsphing-4-enine + cholesterol = N-dodecanoylsphing-4-enine + cholesteryl 3-beta-D-glucoside [RHEA:70307]
  beta-D-xylosyl-(1<->1')-N-(9Z-octadecenoyl)-sphing-4-enine + cholesterol = cholesteryl 3-beta-D-xyloside + N-(9Z-octadecenoyl)-sphing-4-enine [RHEA:70251]
  beta-D-glucosyl-(1<->1)-N-octadecanoylsphing-4-enine + cholesterol = cholesteryl 3-beta-D-glucoside + N-octadecanoylsphing-4-enine [RHEA:70311]
Member: galactosylceramidase (EC 3.2.1.46); glucosylceramidase (EC 3.2.1.45). Genes: Gba_1 (CENUNI_R10680, A0A7K5A434)
  beta-D-glucosyl-N-(9Z-octadecenoyl)-sphing-4E-enine + cholesterol = N-(9Z-octadecenoyl)-sphing-4-enine + cholesteryl 3-beta-D-glucoside [RHEA:58324]
  a beta-D-galactosyl-(1<->1')-N-acylsphing-4-enine + cholesterol = cholesteryl 3-beta-D-galactoside + an N-acylsphing-4-enine [RHEA:70235]
  1-(beta-D-galactosyl)-N-dodecanoylsphing-4-enine + cholesterol = cholesteryl 3-beta-D-galactoside + N-dodecanoylsphing-4-enine [RHEA:70255]
  cholesteryl 3-beta-D-glucoside + H2O = cholesterol + D-glucose [RHEA:11956]
  a beta-D-glucosyl-(1<->1')-N-acylsphing-4-enine + cholesterol = cholesteryl 3-beta-D-glucoside + an N-acylsphing-4-enine [RHEA:58264]
  a beta-D-galactosyl-(1<->1')-N-acylsphing-4-enine + H2O = D-galactose + an N-acylsphing-4-enine [RHEA:14297]
  a beta-D-glucosyl-(1<->1')-N-acylsphing-4-enine + H2O = an N-acylsphing-4-enine + D-glucose [RHEA:13269]
  beta-D-xylosyl-(1<->1')-N-(9Z-octadecenoyl)-sphing-4-enine + cholesterol = cholesteryl 3-beta-D-xyloside + N-(9Z-octadecenoyl)-sphing-4-enine [RHEA:70251]
  beta-D-glucosyl-(1<->1)-N-octadecanoylsphing-4-enine + cholesterol = cholesteryl 3-beta-D-glucoside + N-octadecanoylsphing-4-enine [RHEA:70311]
  a beta-D-xylosyl-(1<->1')-N-acylsphing-4-enine + cholesterol = cholesteryl 3-beta-D-xyloside + an N-acylsphing-4-enine [RHEA:70239]
  beta-D-glucosyl-N-octanoylsphing-4E-enine + cholesterol = N-octanoylsphing-4-enine + cholesteryl 3-beta-D-glucoside [RHEA:70303]
  beta-D-glucosyl-(1<->1')-N-(15Z-tetracosenoyl)-sphing-4-enine + cholesterol = N-(15Z-tetracosenoyl)-sphing-4-enine + cholesteryl 3-beta-D-glucoside [RHEA:70315]
  beta-D-glucosyl-N-dodecanoylsphing-4-enine + cholesterol = N-dodecanoylsphing-4-enine + cholesteryl 3-beta-D-glucoside [RHEA:70307]
Other members. Genes: Star_0 (CENUNI_R00911, A0A7K5A1W7), Star_1 (CENUNI_R12749, A0A7K5A5M3)
